Organism: Candidatus Fonsibacter ubiquis LSUCC0530, genome GCF_002688585.1 (Alphaproteobacteria); 7 of 12 orthologous groups of one pathway present.

- MoaA, GTP 3',8-cyclase MoaA (COG2896; EC 4.1.99.22): CR143_RS01585 (WP_099340100.1, 329 aa)
- MoaC, Molybdenum cofactor biosynthesis enzyme MoaC (COG0315; EC 4.6.1.17): CR143_RS01580 (WP_099340099.1, 181 aa)
- MoaE, Molybdopterin synthase catalytic subunit MoaE (COG0314; EC 2.8.1.12): CR143_RS01570 (WP_099340097.1, 146 aa)
- MobA, Molybdopterin-guanine dinucleotide biosynthesis protein A (COG0746; EC 2.7.7.77): CR143_RS01615 (WP_099340105.1, 204 aa)
- ThiF, Molybdopterin biosynthesis adenylyltransferase (COG0476; EC 2.7.7.80): CR143_RS06295 (WP_099340976.1, 250 aa)
- MoeA, Molybdopterin Mo-transferase (COG0303; EC 2.10.1.1): CR143_RS01610 (WP_099340104.1, 413 aa)
- MoaB, Molybdopterin adenylyltransferase MoaB/MogA (COG0521; EC 2.7.7.75): CR143_RS01605 (WP_169696837.1, 174 aa)
Not found in this genome: ModA (COG0725), ModB (COG4149), ModC (COG4148), MoaD (COG1977), MobB (COG1763)

Pathway or system: Molybdopterin biosynthesis.
